One subsystem of EMBL GEMs Actinokineospora enzanensis DSM 44649, a genome-scale metabolic model of Actinokineospora enzanensis DSM 44649: 7 reactions and 6 genes.
The model file names no subsystems; reactions are grouped by the subsystem or pathway that their identifiers have in BiGG, VMH, KEGG or MetaCyc, so a group may be only a fragment of its pathway.

reaction | equation | compartment | EC | gene rule | PMID
Acyl Carrier Protein Synthase | CoA + H2O → 2 H+ + Pantetheine 4'-phosphate + Adenosine 3',5'-bisphosphate | cytosol | 3.6.1.- | WP_018683900.1 | -
Hydroxymethylpyrimidine kinase (CTP) | 4-Amino-5-hydroxymethyl-2-methylpyrimidine + CTP → 4-Amino-2-methyl-5-phosphomethylpyrimidine + CDP + H+ | cytosol | - | WP_018682504.1 | -
Hydroxymethylpyrimidine kinase (UTP) | 4-Amino-5-hydroxymethyl-2-methylpyrimidine + UTP → 4-Amino-2-methyl-5-phosphomethylpyrimidine + H+ + UDP | cytosol | - | WP_018682504.1 | -
Hydroxymethylpyrimidine kinase (GTP) | 4-Amino-5-hydroxymethyl-2-methylpyrimidine + GTP → 4-Amino-2-methyl-5-phosphomethylpyrimidine + GDP + H+ | cytosol | - | WP_018682504.1 | -
2C-methyl-D-erythritol 2,4 cyclodiphosphate dehydratase | 2-C-methyl-D-erythritol 2,4-cyclodiphosphate + H+ + Ferredoxin (reduced form 4:2) → 1-hydroxy-2-methyl-2-(E)-butenyl 4-diphosphate + H2O + Ferredoxin (oxidized form 4:2) | cytosol | - | WP_018682003.1 | -
Phosphopantothenate-cysteine ligase | D-4'-Phosphopantothenate + CTP + L-Cysteine → N-((R)-4-Phosphopantothenoyl)-L-cysteine + CDP + H+ + Phosphate | cytosol | 6.3.2.5 | WP_018686168.1 or WP_018686176.1 | -
Protoporphyrinogen oxidase (anaerobic, menaquinone) | 3 Menaquinone 8 + Protoporphyrinogen IX → 3 Menaquinol 8 + Protoporphyrin | cytosol | - | WP_018686835.1 | -

Genes: WP_018683900.1, WP_018682504.1, WP_018682003.1, WP_018686168.1, WP_018686176.1, WP_018686835.1

Subsystem: Vitamins and Cofactor Biosynthesis